A KEGG organism pathway
Organism: Amycolatopsis mediterranei S699 (Prokaryotes > Bacteria > Actinomycetota > Amycolatopsis)
Derived from the reference map by orthology, which does not show that the pathway is active here.

## Reactions
epsilon-Caprolactone => 6-Hydroxyhexanoic acid. epsilon-Caprolactone + H2O <=> 6-Hydroxyhexanoic acid (R03751, EC 3.1.1.17). Catalysed by gluconolactonase: AMES_1789, AMES_3865.
Adipate semialdehyde => Adipate. Adipate semialdehyde + NADP+ + H2O <=> Adipate + NADPH + H+ (R05099, EC 1.2.1.4). Catalysed by NADP-dependent aldehyde dehydrogenase: AMES_5887.
Adipyl-CoA => 5-Carboxy-2-pentenoyl-CoA. Adipyl-CoA + FAD <=> 5-Carboxy-2-pentenoyl-CoA + FADH2 (R06943, EC 1.3.99.-). Catalysed by acyl-CoA dehydrogenase: AMES_2124.
5-Carboxy-2-pentenoyl-CoA => (3S)-3-Hydroxyadipyl-CoA. 5-Carboxy-2-pentenoyl-CoA + H2O <=> (3S)-3-Hydroxyadipyl-CoA (R06942, EC 4.2.1.17). Catalysed by enoyl-CoA hydratase: paaG (AMES_0540), paaG (AMES_1603); 3-hydroxyacyl-CoA dehydrogenase / enoyl-CoA hydratase / 3-hydroxybutyryl-CoA epimerase: fadB (AMES_7775).
(3S)-3-Hydroxyadipyl-CoA => 3-Oxoadipyl-CoA. (3S)-3-Hydroxyadipyl-CoA + NAD+ <=> 3-Oxoadipyl-CoA + NADH + H+ (R06941, EC 1.1.1.35). Catalysed by 3-hydroxyacyl-CoA dehydrogenase / enoyl-CoA hydratase / 3-hydroxybutyryl-CoA epimerase: fadB.
Cyclohexane => Cyclohexanol. Cyclohexane + Oxygen + NADH + H+ <=> Cyclohexanol + NAD+ + H2O (R06945, EC 1.14.15.3). Catalysed by alkane 1-monooxygenase: AMES_6308.

Name of this pathway: Caprolactam degradation - Amycolatopsis mediterranei S699
KEGG pathway amm00930
Class: Metabolism > Xenobiotics biodegradation and metabolism
